Lelliottia_amnigena_S16_bc16__testmultiplegenomes_RAST_fbamodel_SEED_model (TheMEMOLab/SalmonMicrobialGenomeAtlas_SMGA): Ubiquinone and other terpenoid-quinone biosynthesis
Organism: Lelliottia amnigena
17 reactions and 26 genes.
The model file names no subsystems; reactions are grouped by the subsystem or pathway that their identifiers have in BiGG, VMH, KEGG or MetaCyc, so a group may be only a fragment of its pathway.

reaction | equation | compartment | EC | gene rule | PMID
L-Tyrosine:2-oxoglutarate aminotransferase | 2-Oxoglutarate + L-Tyrosine <=> L-Glutamate + p-hydroxyphenylpyruvate | cytosol_0 | 2.6.1.1, 2.6.1.5, 2.6.1.57 | Lelliottia_amnigena_S16_bc16__testmultiplegenomes.RAST.CDS.2095 or Lelliottia_amnigena_S16_bc16__testmultiplegenomes.RAST.CDS.2095 or (Lelliottia_amnigena_S16_bc16__testmultiplegenomes.RAST.CDS.91 or Lelliottia_amnigena_S16_bc16__testmultiplegenomes.RAST.CDS.1389 or Lelliottia_amnigena_S16_bc16__testmultiplegenomes.RAST.CDS.850 or Lelliottia_amnigena_S16_bc16__testmultiplegenomes.RAST.CDS.1819 or Lelliottia_amnigena_S16_bc16__testmultiplegenomes.RAST.CDS.1248 or Lelliottia_amnigena_S16_bc16__testmultiplegenomes.RAST.CDS.1249 or Lelliottia_amnigena_S16_bc16__testmultiplegenomes.RAST.CDS.1401) or Lelliottia_amnigena_S16_bc16__testmultiplegenomes.RAST.CDS.4184 | -
chorismate pyruvate-lyase (4-hydroxybenzoate-forming) | Chorismate => Pyruvate + 4-Hydroxybenzoate | cytosol_0 | 4.1.3.40 | Lelliottia_amnigena_S16_bc16__testmultiplegenomes.RAST.CDS.2110 | -
solanesyl-diphosphate:4-hydroxybenzoate nonaprenyltransferase | 4-Hydroxybenzoate + Solanesyl diphosphate => PPi + H+ + Nonaprenyl-4-hydroxybenzoate | cytosol_0 | 2.5.1.39 | Lelliottia_amnigena_S16_bc16__testmultiplegenomes.RAST.CDS.2109 | -
all trans octaprenyl diphosphate 4 hydroxybenzoate 3 octaprenyltransferase | 4-Hydroxybenzoate + Farnesylfarnesylgeraniol => PPi + H+ + 3-Octaprenyl-4-hydroxybenzoate | cytosol_0 | 2.5.1.-, 2.5.1.39 | Lelliottia_amnigena_S16_bc16__testmultiplegenomes.RAST.CDS.2109 | -
3 octaprenyl 4 hydroxybenzoate carboxy lyase | H+ + 3-Octaprenyl-4-hydroxybenzoate => CO2 + 2-Octaprenylphenol | cytosol_0 | 4.1.1.- | Lelliottia_amnigena_S16_bc16__testmultiplegenomes.RAST.CDS.2621 | -
rxn03394 | NADPH + O2 + H+ + 2-Octaprenylphenol => H2O + NADP + 2-Octaprenyl-6-hydroxyphenol | cytosol_0 | 1.14.13.- | Lelliottia_amnigena_S16_bc16__testmultiplegenomes.RAST.CDS.3320 or Lelliottia_amnigena_S16_bc16__testmultiplegenomes.RAST.CDS.3319 | -
S adenosyl L methionine 3 all trans octaprenylbenzene 1 2 diol 2 O methyltransferase | S-Adenosyl-L-methionine + 2-Octaprenyl-6-hydroxyphenol <=> S-Adenosyl-homocysteine + H+ + 2-Octaprenyl-6-methoxyphenol | cytosol_0 | 2.1.1.222 | (Lelliottia_amnigena_S16_bc16__testmultiplegenomes.RAST.CDS.3965 or Lelliottia_amnigena_S16_bc16__testmultiplegenomes.RAST.CDS.3964) or (Lelliottia_amnigena_S16_bc16__testmultiplegenomes.RAST.CDS.3965 or Lelliottia_amnigena_S16_bc16__testmultiplegenomes.RAST.CDS.3964) | -
3-demethylubiquinone-9 3-o-methyltransferase | S-Adenosyl-L-methionine + 2-Octaprenyl-3-methyl-5-hydroxy-6-methoxy-1,4-benzoquinone <=> S-Adenosyl-homocysteine + H+ + Ubiquinone-8 | cytosol_0 | 2.1.1.64 | (Lelliottia_amnigena_S16_bc16__testmultiplegenomes.RAST.CDS.3965 or Lelliottia_amnigena_S16_bc16__testmultiplegenomes.RAST.CDS.3964) or (Lelliottia_amnigena_S16_bc16__testmultiplegenomes.RAST.CDS.3964 or Lelliottia_amnigena_S16_bc16__testmultiplegenomes.RAST.CDS.3965) | -
rxn03396 | NADPH + O2 + 2-Octaprenyl-6-methoxyphenol => H2O + NADP + H+ + 2-Octaprenyl-6-methoxy-1,4-benzoquinone | cytosol_0 | 1.14.13.- | Lelliottia_amnigena_S16_bc16__testmultiplegenomes.RAST.CDS.3318 | -
rxn03397_c0 | S-Adenosyl-L-methionine + 2-Octaprenyl-6-methoxy-1,4-benzoquinone => S-Adenosyl-homocysteine + H+ + 2-Octaprenyl-3-methyl-6-methoxy-1,4-benzoquinone | cytosol_0 | 2.1.1.201 | Lelliottia_amnigena_S16_bc16__testmultiplegenomes.RAST.CDS.2613 | -
2 Octaprenyl 3 methyl 6 methoxy 1 4 benzoquinone NADPH2 oxygen oxidoreductase | NADPH + O2 + H+ + 2-Octaprenyl-3-methyl-6-methoxy-1,4-benzoquinone => H2O + NADP + 2-Octaprenyl-3-methyl-5-hydroxy-6-methoxy-1,4-benzoquinone | cytosol_0 | 1.14.13.- | Lelliottia_amnigena_S16_bc16__testmultiplegenomes.RAST.CDS.1139 | -
Chorismate hydroxymutase | Chorismate <=> Isochorismate | cytosol_0 | 5.4.4.2, 5.4.99.6 | Lelliottia_amnigena_S16_bc16__testmultiplegenomes.RAST.CDS.1224 or (Lelliottia_amnigena_S16_bc16__testmultiplegenomes.RAST.CDS.1224 or Lelliottia_amnigena_S16_bc16__testmultiplegenomes.RAST.CDS.3943) or Lelliottia_amnigena_S16_bc16__testmultiplegenomes.RAST.CDS.3943 or Lelliottia_amnigena_S16_bc16__testmultiplegenomes.RAST.CDS.1224 | -
2 succinyl 5 enolpyruvyl 6 hydroxy 3 cyclohexene 1 carboxylate synthase | 2-Oxoglutarate + H+ + Isochorismate => CO2 + 2-Succinyl-5-enolpyruvyl-6-hydroxy-3-cyclohexene-1-carboxylate | cytosol_0 | 2.2.1.9 | Lelliottia_amnigena_S16_bc16__testmultiplegenomes.RAST.CDS.3944 | -
2-succinyl-6-hydroxy-2,4-cyclohexadiene-1-carboxylate synthase | 2-Succinyl-5-enolpyruvyl-6-hydroxy-3-cyclohexene-1-carboxylate => Pyruvate + SHCHC | cytosol_0 | 4.2.99.20 | Lelliottia_amnigena_S16_bc16__testmultiplegenomes.RAST.CDS.3945 | -
1R 6R 6 hydroxy 2 succinylcyclohexa 2 4 diene 1 carboxylate hydrolyase 2 succinylbenzoate forming | SHCHC => H2O + Succinylbenzoate | cytosol_0 | 4.2.1.113 | Lelliottia_amnigena_S16_bc16__testmultiplegenomes.RAST.CDS.3947 | -
O-Succinylbenzoate:CoA ligase (AMP-forming) | ATP + CoA + Succinylbenzoate => PPi + AMP + H+ + Succinylbenzoyl-CoA | cytosol_0 | 6.2.1.26 | Lelliottia_amnigena_S16_bc16__testmultiplegenomes.RAST.CDS.3948 | -
4 2 carboxyphenyl 4 oxobutanoyl CoA dehydratase cyclizing | H+ + Succinylbenzoyl-CoA => H2O + 1,4-Dihydroxy-2-naphthoyl-CoA | cytosol_0 | 4.1.3.36 | Lelliottia_amnigena_S16_bc16__testmultiplegenomes.RAST.CDS.3946 | -

Genes: Lelliottia_amnigena_S16_bc16__testmultiplegenomes.RAST.CDS.3965, Lelliottia_amnigena_S16_bc16__testmultiplegenomes.RAST.CDS.3964, Lelliottia_amnigena_S16_bc16__testmultiplegenomes.RAST.CDS.2109, Lelliottia_amnigena_S16_bc16__testmultiplegenomes.RAST.CDS.2613, Lelliottia_amnigena_S16_bc16__testmultiplegenomes.RAST.CDS.3945, Lelliottia_amnigena_S16_bc16__testmultiplegenomes.RAST.CDS.2095, Lelliottia_amnigena_S16_bc16__testmultiplegenomes.RAST.CDS.91, Lelliottia_amnigena_S16_bc16__testmultiplegenomes.RAST.CDS.1389, Lelliottia_amnigena_S16_bc16__testmultiplegenomes.RAST.CDS.850, Lelliottia_amnigena_S16_bc16__testmultiplegenomes.RAST.CDS.1819, Lelliottia_amnigena_S16_bc16__testmultiplegenomes.RAST.CDS.1248, Lelliottia_amnigena_S16_bc16__testmultiplegenomes.RAST.CDS.1249, Lelliottia_amnigena_S16_bc16__testmultiplegenomes.RAST.CDS.1401, Lelliottia_amnigena_S16_bc16__testmultiplegenomes.RAST.CDS.4184, Lelliottia_amnigena_S16_bc16__testmultiplegenomes.RAST.CDS.2110, Lelliottia_amnigena_S16_bc16__testmultiplegenomes.RAST.CDS.1139, Lelliottia_amnigena_S16_bc16__testmultiplegenomes.RAST.CDS.2621, Lelliottia_amnigena_S16_bc16__testmultiplegenomes.RAST.CDS.3944, Lelliottia_amnigena_S16_bc16__testmultiplegenomes.RAST.CDS.3946, Lelliottia_amnigena_S16_bc16__testmultiplegenomes.RAST.CDS.3320, Lelliottia_amnigena_S16_bc16__testmultiplegenomes.RAST.CDS.3319, Lelliottia_amnigena_S16_bc16__testmultiplegenomes.RAST.CDS.3948, Lelliottia_amnigena_S16_bc16__testmultiplegenomes.RAST.CDS.1224, Lelliottia_amnigena_S16_bc16__testmultiplegenomes.RAST.CDS.3943, Lelliottia_amnigena_S16_bc16__testmultiplegenomes.RAST.CDS.3947, Lelliottia_amnigena_S16_bc16__testmultiplegenomes.RAST.CDS.3318